Pathway: Folate transport and metabolism - Campylobacter lari RM2100
KEGG pathway cla04981
Organism: Campylobacter lari RM2100 (Prokaryotes > Bacteria > Campylobacterota > Campylobacter)
Derived from the reference map by orthology, which does not show that the pathway is active here.
Class: Organismal Systems > Digestive system

[Genes]
  CLA_1213: 5,10-methenyltetrahydrofolate synthetase [K01934; EC 6.3.3.2]
  glyA (CLA_0489): serine hydroxymethyltransferase [K00600; EC 2.1.2.1]
